Folate biosynthesis - Corynebacterium glutamicum ATCC 13032 (Bielefeld)
KEGG pathway cgb00790
Organism: Corynebacterium glutamicum ATCC 13032 (Bielefeld) (Prokaryotes > Bacteria > Actinomycetota > Corynebacterium)
Projected from a reference pathway through KEGG orthologs, so not all of it need apply to this organism.
Class: Metabolism > Metabolism of cofactors and vitamins

Tetrahydrofolate biosynthesis, GTP => THF (module M00126, complete in this genome)
1. GTP => Formamidopyrimidine nucleoside triphosphate. GTP + H2O <=> Formamidopyrimidine nucleoside triphosphate (R00428, EC 3.5.4.16). Catalysed by GTP cyclohydrolase IA: folE (cg2983).
2. Formamidopyrimidine nucleoside triphosphate => 2,5-Diaminopyrimidine nucleoside triphosphate. Formamidopyrimidine nucleoside triphosphate + H2O <=> 2,5-Diaminopyrimidine nucleoside triphosphate + Formate (R05046, EC 3.5.4.16). Catalysed by GTP cyclohydrolase IA: folE.
3. 2,5-Diaminopyrimidine nucleoside triphosphate <=> 2,5-Diamino-6-(5'-triphosphoryl-3',4'-trihydroxy-2'-oxopentyl)-amino-4-oxopyrimidine (R05048, EC 3.5.4.16). Catalysed by GTP cyclohydrolase IA: folE.
4. 2,5-Diamino-6-(5'-triphosphoryl-3',4'-trihydroxy-2'-oxopentyl)-amino-4-oxopyrimidine => 7,8-Dihydroneopterin 3'-triphosphate. 7,8-Dihydroneopterin 3'-triphosphate + H2O <=> 2,5-Diamino-6-(5'-triphosphoryl-3',4'-trihydroxy-2'-oxopentyl)-amino-4-oxopyrimidine (R04639, EC 3.5.4.16). Catalysed by GTP cyclohydrolase IA: folE.
5. 7,8-Dihydroneopterin 3'-triphosphate => Dihydroneopterin phosphate. Reaction R04638. No gene is listed for this step.
6. Dihydroneopterin phosphate => 7,8-Dihydroneopterin. Reaction R04621. No gene is listed for this step.
- Alternative to steps 5-6: 7,8-Dihydroneopterin 3'-triphosphate => 7,8-Dihydroneopterin. 7,8-Dihydroneopterin 3'-triphosphate + 3 H2O <=> 7,8-Dihydroneopterin + 3 Orthophosphate (R04620, EC 3.1.3.1). Catalysed by alkaline phosphatase: phoB (cg2700); alkaline phosphatase D: phoD (cg2485).
7. 7,8-Dihydroneopterin => 6-(Hydroxymethyl)-7,8-dihydropterin. 7,8-Dihydroneopterin <=> Glycolaldehyde + 6-(Hydroxymethyl)-7,8-dihydropterin (R03504, EC 4.1.2.25). Catalysed by 7,8-dihydroneopterin aldolase/epimerase/oxygenase: folX (cg2981).
8. 6-(Hydroxymethyl)-7,8-dihydropterin => 6-Hydroxymethyl-7,8-dihydropterin diphosphate. ATP + 6-(Hydroxymethyl)-7,8-dihydropterin <=> AMP + 6-Hydroxymethyl-7,8-dihydropterin diphosphate (R03503, EC 2.7.6.3). Catalysed by 2-amino-4-hydroxy-6-hydroxymethyldihydropteridine diphosphokinase: folK (cg2979).
9. From the product of step 7: 6-(Hydroxymethyl)-7,8-dihydropterin => Dihydropteroate. 6-(Hydroxymethyl)-7,8-dihydropterin + 4-Aminobenzoate <=> Dihydropteroate + H2O (R03066, EC 2.5.1.15). Catalysed by dihydropteroate synthase: folP1 (cg2982), folP2 (cg1262).
10. From the product of step 8: 6-Hydroxymethyl-7,8-dihydropterin diphosphate => Dihydropteroate. 6-Hydroxymethyl-7,8-dihydropterin diphosphate + 4-Aminobenzoate <=> Diphosphate + Dihydropteroate (R03067, EC 2.5.1.15). Catalysed by dihydropteroate synthase: folP1, folP2.
11. Dihydropteroate => Dihydrofolate. ATP + Dihydropteroate + L-Glutamate <=> ADP + Orthophosphate + Dihydrofolate (R02237, EC 6.3.2.12, 6.3.2.17). Catalysed by dihydrofolate synthase / folylpolyglutamate synthase: folC (cg2608).
12. Dihydrofolate <=> Tetrahydrofolate. Tetrahydrofolate + NAD+ <=> Dihydrofolate + NADH + H+ (R00936, EC 1.5.1.3). Catalysed by dihydrofolate reductase: folA (cg0965). Alternatively: Tetrahydrofolate + NADP+ <=> Dihydrofolate + NADPH + H+ (R00939, EC 1.5.1.3). Catalysed by dihydrofolate reductase: folA.

Molybdenum cofactor biosynthesis, GTP => molybdenum cofactor (module M00880, partly present)
1. GTP => (8S)-3',8-Cyclo-7,8-dihydroguanosine 5'-triphosphate. GTP + S-Adenosyl-L-methionine + Reduced acceptor <=> (8S)-3',8-Cyclo-7,8-dihydroguanosine 5'-triphosphate + 5'-Deoxyadenosine + L-Methionine + Acceptor (R09394, EC 4.1.99.22). Catalysed by GTP 3',8-cyclase: moaA (cg1352).
2. (8S)-3',8-Cyclo-7,8-dihydroguanosine 5'-triphosphate => Precursor Z. (8S)-3',8-Cyclo-7,8-dihydroguanosine 5'-triphosphate + H2O <=> Precursor Z + Diphosphate (R11372, EC 4.6.1.17). Catalysed by cyclic pyranopterin monophosphate synthase: moaC (cg0260).
3. Precursor Z => Molybdopterin. Precursor Z + 2 Thiocarboxy-[sulfur-carrier protein] <=> Molybdopterin + 2 Sulfur-carrier protein (R09395, EC 2.8.1.12). Catalysed by molybdopterin synthase catalytic subunit: moaE (cg0258).
4. Molybdopterin => Adenylated molybdopterin. Reaction R09726. No gene is listed for this step.
5. Adenylated molybdopterin => Molybdoenzyme molybdenum cofactor. Adenylated molybdopterin + Molybdate <=> Molybdoenzyme molybdenum cofactor + AMP + H2O (R09735, EC 2.10.1.1). Catalysed by molybdopterin molybdotransferase: moeA1 (cg0261), moeA3 (cg1351), moeA2 (cg1005).

Further reactions
- GTP => 2,5-Diamino-6-(5-phospho-D-ribosylamino)pyrimidin-4(3H)-one. GTP + 4 H2O <=> Formate + 2,5-Diamino-6-(5-phospho-D-ribosylamino)pyrimidin-4(3H)-one + 2 Orthophosphate (R00425, EC 3.5.4.25). Catalysed by 3,4-dihydroxy 2-butanone 4-phosphate synthase / GTP cyclohydrolase II: ribA (cg1798).
- 7,8-Dihydroneopterin => 7,8-Dihydroxanthopterin. 7,8-Dihydroneopterin + Oxygen <=> 7,8-Dihydroxanthopterin + Formate + Glycolaldehyde (R11037, EC 1.13.11.81). Catalysed by 7,8-dihydroneopterin aldolase/epimerase/oxygenase: folX.
- 7,8-Dihydroneopterin <=> 7,8-Dihydromonapterin (R11073, EC 5.1.99.8). Catalysed by 7,8-dihydroneopterin aldolase/epimerase/oxygenase: folX.
- Dihydrofolate <=> Folate. Dihydrofolate + NAD+ <=> Folate + NADH + H+ (R02235, EC 1.5.1.3). Catalysed by dihydrofolate reductase: folA.
- Folate => Tetrahydrofolate. Tetrahydrofolate + 2 NAD+ <=> Folate + 2 NADH + 2 H+ (R00937, EC 1.5.1.3). Catalysed by dihydrofolate reductase: folA.
- Tetrahydrofolate <=> THF-L-glutamate. ATP + Tetrahydrofolate + L-Glutamate <=> ADP + Orthophosphate + THF-L-glutamate (R00942, EC 6.3.2.17). Catalysed by dihydrofolate synthase / folylpolyglutamate synthase: folC.
- Folate => Tetrahydrofolate. Tetrahydrofolate + 2 NADP+ <=> Folate + 2 NADPH + 2 H+ (R00940, EC 1.5.1.3). Catalysed by dihydrofolate reductase: folA.
- Dihydrofolate <=> Folate. Dihydrofolate + NADP+ <=> Folate + NADPH + H+ (R02236, EC 1.5.1.3). Catalysed by dihydrofolate reductase: folA.
- 4a-Hydroxytetrahydrobiopterin => Dihydrobiopterin. 4a-Hydroxytetrahydrobiopterin <=> Dihydrobiopterin + H2O (R04734, EC 4.2.1.96). Catalysed by 4a-hydroxytetrahydrobiopterin dehydratase: cg0549.
- 7,8-Dihydrobiopterin => Tetrahydrobiopterin. Tetrahydrobiopterin + NADP+ <=> 7,8-Dihydrobiopterin + NADPH + H+ (R11765, EC 1.5.1.3). Catalysed by dihydrofolate reductase: folA.
- Molybdoenzyme molybdenum cofactor => Guanylyl molybdenum cofactor. Molybdoenzyme molybdenum cofactor + GTP <=> Guanylyl molybdenum cofactor + Diphosphate (R11581, EC 2.7.7.77). Catalysed by molybdenum cofactor guanylyltransferase: mob (cg1350).
- Chorismate => 4-Amino-4-deoxychorismate. Chorismate + L-Glutamine <=> 4-Amino-4-deoxychorismate + L-Glutamate (R01716, EC 2.6.1.85). Catalysed by para-aminobenzoate synthetase: pabAB (cg1134).
- 4-Amino-4-deoxychorismate => 4-Aminobenzoate. 4-Amino-4-deoxychorismate <=> 4-Aminobenzoate + Pyruvate (R05553, EC 4.1.3.38). Catalysed by 4-amino-4-deoxychorismate lyase: cg2851.
- THF-polyglutamate <=> THF-polyglutamate. ATP + THF-polyglutamate(n) + L-Glutamate <=> ADP + Orthophosphate + THF-polyglutamate(n+1) (R04241, EC 6.3.2.17). Catalysed by dihydrofolate synthase / folylpolyglutamate synthase: folC.

Compounds on the reference map, across all species
GTP; Tetrahydrofolate; 5-Phospho-alpha-D-ribose 1-diphosphate; 4-Hydroxybenzoate; Chorismate; Glycolaldehyde; Dihydrobiopterin; Tetrahydrobiopterin; Dihydrofolate; Folate; 4-Aminobenzoate; Sepiapterin; Dihydropteroate; 5,6,7,8-Tetrahydromethanopterin; 6-(Hydroxymethyl)-7,8-dihydropterin; 2,5-Diamino-6-(5-phospho-D-ribosylamino)pyrimidin-4(3H)-one; Pyrimidodiazepine; 7,8-Dihydrobiopterin; THF-polyglutamate; 6-Pyruvoyltetrahydropterin; 6-Lactoyl-5,6,7,8-tetrahydropterin; 6-Hydroxymethyl-7,8-dihydropterin diphosphate; 7,8-Dihydroneopterin; 7,8-Dihydroneopterin 3'-triphosphate; Formamidopyrimidine nucleoside triphosphate; 2,5-Diaminopyrimidine nucleoside triphosphate; Molybdopterin; Dihydroneopterin phosphate; Neopterin; 7,8-Dihydromethanopterin; 2,5-Diamino-6-(5'-triphosphoryl-3',4'-trihydroxy-2'-oxopentyl)-amino-4-oxopyrimidine; Biopterin; THF-L-glutamate; 4-Amino-4-deoxychorismate; 4a-Hydroxytetrahydrobiopterin; 7-Cyano-7-carbaguanine; 7-Aminomethyl-7-carbaguanine; Molybdoenzyme molybdenum cofactor; Precursor Z; Tetrahydrosarcinapterin; Adenylated molybdopterin; Guanylyl molybdenum cofactor; 6-Carboxy-5,6,7,8-tetrahydropterin; 7-Carboxy-7-carbaguanine; L-threo-Tetrahydrobiopterin; 4-(beta-D-Ribofuranosyl)aniline 5'-phosphate; N-[(7,8-Dihydropterin-6-yl)methyl]-4-(beta-D-ribofuranosyl)aniline 5'-phosphate; 7,8-Dihydroneopterin 2'-phosphate; 7,8-Dihydroneopterin 2',3'-cyclic phosphate; 5,6,7,8-Tetrahydromonapterin; 7,8-Dihydromonapterin; 7,8-Dihydroxanthopterin; 7,8-Dihydromonapterin 3'-triphosphate; 4-(beta-D-Ribofuranosyl)phenol 5'-phosphate; (8S)-3',8-Cyclo-7,8-dihydroguanosine 5'-triphosphate; Cytidylyl molybdenum cofactor; Thio-molybdenum cofactor; 6-(1'-Hydroxy-2'-oxopropyl)-tetrahydropterin

Modules complete in this genome
- Tetrahydrofolate biosynthesis, GTP => THF (M00126)

Related pathways
- Purine metabolism; Benzoate degradation; Phenylalanine, tyrosine and tryptophan biosynthesis; One carbon pool by folate; Methane metabolism
